Pyrimidine metabolism - Ehrlichia sennetsu
KEGG pathway nse00240
Organism: Ehrlichia sennetsu (Prokaryotes > Bacteria > Alphaproteobacteria > Ehrlichia)
Derived from the reference map by orthology, which does not show that the pathway is active here.
Class: Metabolism > Nucleotide metabolism

Pyrimidine deoxyribonucleotide biosynthesis, UDP => dTTP (module M00938, complete in this genome)
1. UDP => dUDP. dUDP + Thioredoxin disulfide + H2O <=> Thioredoxin + UDP (R02018, EC 1.17.4.1). Catalysed by ribonucleoside-diphosphate reductase alpha chain: nrdA (NSE_0411); ribonucleoside-diphosphate reductase beta chain: nrdB (NSE_0520).
2. dUDP <=> dUTP. ATP + dUDP <=> ADP + dUTP (R02331, EC 2.7.4.6). Catalysed by nucleoside-diphosphate kinase: ndk (NSE_0560).
3. dUTP => dUMP. dUTP + H2O <=> dUMP + Diphosphate (R02100, EC 3.6.1.23). Catalysed by dUTP diphosphatase: dut (NSE_0957).
4. dUMP => dTMP. 5,10-Methylenetetrahydrofolate + dUMP + NADPH + H+ <=> Tetrahydrofolate + dTMP + NADP+ (R06613, EC 2.1.1.148). Catalysed by thymidylate synthase (FAD): thyX (NSE_0163).
5. dTMP => dTDP. ATP + dTMP <=> ADP + dTDP (R02094, EC 2.7.4.9). Catalysed by dTMP kinase: tmk (NSE_0547).
6. dTDP <=> dTTP. ATP + dTDP <=> ADP + dTTP (R02093, EC 2.7.4.6). Catalysed by nucleoside-diphosphate kinase: ndk.

Pyrimidine ribonucleotide biosynthesis, UMP => UDP/UTP,CDP/CTP (module M00052, complete in this genome)
1. UMP <=> UDP. ATP + UMP <=> ADP + UDP (R00158, EC 2.7.4.22). Catalysed by uridylate kinase: pyrH (NSE_0946).
2. UDP <=> UTP. ATP + UDP <=> ADP + UTP (R00156, EC 2.7.4.6). Catalysed by nucleoside-diphosphate kinase: ndk.
3. UTP => CTP. ATP + UTP + Ammonia <=> ADP + Orthophosphate + CTP (R00571, EC 6.3.4.2). Catalysed by CTP synthase: pyrG (NSE_0877). Alternatively: ATP + UTP + L-Glutamine + H2O <=> ADP + Orthophosphate + CTP + L-Glutamate (R00573, EC 6.3.4.2). Catalysed by CTP synthase: pyrG.
4. CTP <=> CDP. ATP + CDP <=> ADP + CTP (R00570, EC 2.7.4.6). Catalysed by nucleoside-diphosphate kinase: ndk.

Deoxyribonucleotide biosynthesis, ADP/GDP/CDP/UDP => dATP/dGTP/dCTP/dUTP (module M00053, complete in this genome)
1. ADP => dADP. dADP + Thioredoxin disulfide + H2O <=> Thioredoxin + ADP (R02017, EC 1.17.4.1). Catalysed by ribonucleoside-diphosphate reductase alpha chain: nrdA; ribonucleoside-diphosphate reductase beta chain: nrdB.
2. dADP => dATP. ATP + dADP <=> ADP + dATP (R01137, EC 2.7.4.6). Catalysed by nucleoside-diphosphate kinase: ndk.
3. New starting compound: GDP => dGDP. dGDP + Thioredoxin disulfide + H2O <=> GDP + Thioredoxin (R02019, EC 1.17.4.1). Catalysed by ribonucleoside-diphosphate reductase alpha chain: nrdA; ribonucleoside-diphosphate reductase beta chain: nrdB.
4. dGDP => dGTP. ATP + dGDP <=> ADP + dGTP (R01857, EC 2.7.4.6). Catalysed by nucleoside-diphosphate kinase: ndk.
5. New starting compound: CDP => dCDP. dCDP + Thioredoxin disulfide + H2O <=> Thioredoxin + CDP (R02024, EC 1.17.4.1). Catalysed by ribonucleoside-diphosphate reductase alpha chain: nrdA; ribonucleoside-diphosphate reductase beta chain: nrdB.
6. dCDP <=> dCTP. ATP + dCDP <=> ADP + dCTP (R02326, EC 2.7.4.6). Catalysed by nucleoside-diphosphate kinase: ndk.
7. New starting compound: UDP => dUDP. Reaction R02018 (nrdA, nrdB), as in step 1 of module M00938.
8. dUDP <=> dUTP. Reaction R02331 (ndk), as in step 2 of module M00938.

De novo pyrimidine biosynthesis, glutamine (+ PRPP) => UMP (module M00051, partly present)
1. L-Glutamine => Carbamoyl phosphate. 2 ATP + L-Glutamine + HCO3- + H2O <=> 2 ADP + Orthophosphate + L-Glutamate + Carbamoyl phosphate (R00575, EC 6.3.5.5). Catalysed by carbamoyl-phosphate synthase large subunit: carB (NSE_0222); carbamoyl-phosphate synthase small subunit: carA (NSE_0502).
2. Carbamoyl phosphate => N-Carbamoyl-L-aspartate. Carbamoyl phosphate + L-Aspartate <=> Orthophosphate + N-Carbamoyl-L-aspartate (R01397, EC 2.1.3.2). Catalysed by aspartate carbamoyltransferase catalytic subunit: pyrB (NSE_0510).
3. N-Carbamoyl-L-aspartate <=> (S)-Dihydroorotate. (S)-Dihydroorotate + H2O <=> N-Carbamoyl-L-aspartate (R01993, EC 3.5.2.3). Catalysed by dihydroorotase: pyrC (NSE_0154).
4. (S)-Dihydroorotate <=> Orotate. (S)-Dihydroorotate + Quinone <=> Orotate + Hydroquinone (R01868, EC 1.3.5.2). Catalysed by dihydroorotate dehydrogenase: pyrD (NSE_0179).
5. Orotate + 5-Phospho-alpha-D-ribose 1-diphosphate <=> Orotidine 5'-phosphate. Orotidine 5'-phosphate + Diphosphate <=> Orotate + 5-Phospho-alpha-D-ribose 1-diphosphate (R01870, EC 2.4.2.10). Catalysed by orotate phosphoribosyltransferase: pyrE (NSE_0538).
6. Orotidine 5'-phosphate => UMP. Orotidine 5'-phosphate <=> UMP + CO2 (R00965, EC 4.1.1.23). Catalysed by orotidine-5'-phosphate decarboxylase: pyrF (NSE_0793).

Further reactions
- UMP => Uridine. UMP + H2O <=> Uridine + Orthophosphate (R00963, EC 3.1.3.5). Catalysed by 5'/3'-nucleotidase: surE (NSE_0374).
- dUMP => dUDP. ATP + dUMP <=> ADP + dUDP (R02098, EC 2.7.4.9). Catalysed by dTMP kinase: tmk.
- dUMP => Deoxyuridine. dUMP + H2O <=> Deoxyuridine + Orthophosphate (R02102, EC 3.1.3.5). Catalysed by 5'/3'-nucleotidase: surE.
- dTMP => Thymidine. dTMP + H2O <=> Thymidine + Orthophosphate (R01569, EC 3.1.3.5). Catalysed by 5'/3'-nucleotidase: surE.
- dTTP => dTMP. dTTP + H2O <=> dTMP + Diphosphate (R11323, EC 3.6.1.-). Catalysed by nucleoside triphosphate pyrophosphatase: maf (NSE_0881).
- UTP => UMP. UTP + H2O <=> UMP + Diphosphate (R00662, EC 3.6.1.-). Catalysed by nucleoside triphosphate pyrophosphatase: maf.
- CTP => CMP. CTP + H2O <=> CMP + Diphosphate (R00515, EC 3.6.1.-). Catalysed by nucleoside triphosphate pyrophosphatase: maf.
- CMP => Cytidine. CMP + H2O <=> Cytidine + Orthophosphate (R00511, EC 3.1.3.5). Catalysed by 5'/3'-nucleotidase: surE.
- dCMP => Deoxycytidine. dCMP + H2O <=> Deoxycytidine + Orthophosphate (R01664, EC 3.1.3.5). Catalysed by 5'/3'-nucleotidase: surE.
- 2'-Deoxy-5-hydroxymethylcytidine-5'-diphosphate => 2'-Deoxy-5-hydroxymethylcytidine-5'-triphosphate. 2'-Deoxy-5-hydroxymethylcytidine-5'-diphosphate + ATP <=> 2'-Deoxy-5-hydroxymethylcytidine-5'-triphosphate + ADP (R00139, EC 2.7.4.6). Catalysed by nucleoside-diphosphate kinase: ndk.
- dCTP => dUTP. dCTP + H2O <=> dUTP + Ammonia (R02325, EC 3.5.4.13). Catalysed by dCTP deaminase: NSE_0964.
- 3'-UMP => Uridine. 3'-UMP + H2O <=> Uridine + Orthophosphate (R01877, EC 3.1.3.6). Catalysed by 5'/3'-nucleotidase: surE.
- 3'-CMP => Cytidine. 3'-CMP + H2O <=> Cytidine + Orthophosphate (R02370, EC 3.1.3.6). Catalysed by 5'/3'-nucleotidase: surE.

Compounds on the reference map, across all species
UDP; DNA; RNA; CMP; CTP; L-Glutamine; UTP; Urea; beta-Alanine; UMP; Uracil; CDP; 5-Phospho-alpha-D-ribose 1-diphosphate; Carbamoyl phosphate; Thymine; Thymidine; 3-Oxopropanoate; dCMP; Orotate; Uridine; (S)-Dihydroorotate; dTDP; dTMP; dUMP; Cytosine; Malonate; 5,6-Dihydrouracil; N-Carbamoyl-L-aspartate; dCTP; dTTP; dUTP; Cytidine; Deoxyuridine; 2-Deoxy-D-ribose 1-phosphate; dCDP; Barbiturate; Deoxycytidine; 3',5'-Cyclic CMP; 3-Hydroxypropanoate; Orotidine 5'-phosphate; Pseudouridine 5'-phosphate; (R)-3-Amino-2-methylpropanoate; dUDP; 3'-UMP; Carbamate; Pseudouridine; Methylmalonate; 2',3'-Cyclic CMP; 2',3'-Cyclic UMP; 5-Methylcytosine; 3-Ureidopropionate; 5-Hydroxymethyldeoxycytidylate; 5-Methylbarbiturate; 3'-CMP; P1,P4-Bis(5'-uridyl) tetraphosphate; 2'-Deoxy-5-hydroxymethylcytidine-5'-diphosphate; 2'-Deoxy-5-hydroxymethylcytidine-5'-triphosphate; 3-Oxo-3-ureidopropanoate; (Z)-3-Ureidoacrylate peracid; (Z)-3-Peroxyaminoacrylate; Aminoacrylate; Ureidoacrylate; 3-Oxo-3-ureidoisobutyrate; (R)-5,6-Dihydrothymine; (R)-3-Ureidoisobutyrate; 3',5'-Cyclic UMP

Modules complete in this genome
- Pyrimidine ribonucleotide biosynthesis, UMP => UDP/UTP,CDP/CTP (M00052)
- Deoxyribonucleotide biosynthesis, ADP/GDP/CDP/UDP => dATP/dGTP/dCTP/dUTP (M00053)
- Pyrimidine deoxyribonucleotide biosynthesis, UDP => dTTP (M00938)

Related pathways
- Pentose phosphate pathway; Arginine biosynthesis; Alanine, aspartate and glutamate metabolism; Valine, leucine and isoleucine degradation
